Cationic antimicrobial peptide (CAMP) resistance - Bacillus aerophilus
KEGG pathway baer01503
Organism: Bacillus aerophilus (Prokaryotes > Bacteria > Bacilli > Bacillus)
Genes are placed on KEGG's reference pathway by orthology. The organism may not use every step.
Class: Human Diseases > Drug resistance: antimicrobial

Interactions and regulation (reference wiring, genes placed by orthology):
  Key: -> activation, -| inhibition, => induced expression, =| repressed expression, --- binding, -+- dissociation, ..> indirect effect, -/- lost interaction, ... state change.
  dltD --- dltB
  BAE_00880 [dltC] --- D-Alanine

Genes:
  BAE_00495: N-acetylmuramoyl-L-alanine amidase [K01448; EC 3.5.1.28]
  BAE_05020: N-acetylmuramoyl-L-alanine amidase [K01448; EC 3.5.1.28]
  BAE_05025: N-acetylmuramoyl-L-alanine amidase [K01448; EC 3.5.1.28]
  cwlD (BAE_08480): N-acetylmuramoyl-L-alanine amidase CwlD [K01448; EC 3.5.1.28]
  BAE_16065: N-acetylmuramoyl-L-alanine amidase [K01448; EC 3.5.1.28]
  BAE_14385: LysM peptidoglycan-binding domain-containing protein [K19236]
  BAE_18580: L,D-transpeptidase [K19236]
  BAE_03340: serine protease [K04771; EC 3.4.21.107]
  BAE_13835: serine protease [K04771; EC 3.4.21.107]
  dltA (BAE_00890): D-alanine--poly(phosphoribitol) ligase subunit 1 [K03367; EC 6.1.1.13]
  dltB (BAE_00885): D-alanyl-lipoteichoic acid biosynthesis protein DltB [K03739]
  BAE_00880: D-alanine--poly(phosphoribitol) ligase subunit 2 [K14188; EC 6.1.1.13]
  dltD (BAE_00875): D-alanyl-lipoteichoic acid biosynthesis protein DltD [K03740]
  BAE_11690: bifunctional lysylphosphatidylglycerol flippase/synthetase MprF [K14205; EC 2.3.2.3]
